MapMan bin: External stimuli response > carbon dioxide > sensing and signalling > signal transducer kinase (CBC)
Species: Zoysia japonica ssp. nagirizaki
Database: MapMan bin assignment (PLAZA 5.0)
Identifier: 26.2.1.4
Parent bin: External stimuli response > carbon dioxide > sensing and signalling

Genes assigned to this bin (3):
- Zjn_sc00027.1.g00890.1.sm.mkhc
- Zjn_sc00012.1.g00900.1.sm.mkhc
- Zjn_sc00133.1.g00960.1.sm.mkhc
